Pathway: Terpenoid backbone biosynthesis - Yersinia canariae
KEGG pathway yca00900
Organism: Yersinia canariae (Prokaryotes > Bacteria > Enterobacteria > Yersinia)
Genes are placed on KEGG's reference pathway by orthology. The organism may not use every step.
Only part of this genome's gene assignments is listed here.
Class: Metabolism > Metabolism of terpenoids and polyketides

[C5 isoprenoid biosynthesis, non-mevalonate pathway (module M00096, partly present)]
1. D-Glyceraldehyde 3-phosphate + Pyruvate <=> 1-Deoxy-D-xylulose 5-phosphate. Pyruvate + D-Glyceraldehyde 3-phosphate <=> 1-Deoxy-D-xylulose 5-phosphate + CO2 (R05636, EC 2.2.1.7). Catalysed by 1-deoxy-D-xylulose-5-phosphate synthase: F0T03_16380.
2. 1-Deoxy-D-xylulose 5-phosphate => 2-C-Methyl-D-erythritol 4-phosphate. 2-C-Methyl-D-erythritol 4-phosphate + NADP+ <=> 1-Deoxy-D-xylulose 5-phosphate + NADPH + H+ (R05688, EC 1.1.1.267). Catalysed by 1-deoxy-D-xylulose-5-phosphate reductoisomerase: ispC (F0T03_17020).
3. 2-C-Methyl-D-erythritol 4-phosphate => 4-(Cytidine 5'-diphospho)-2-C-methyl-D-erythritol. 2-C-Methyl-D-erythritol 4-phosphate + CTP <=> 4-(Cytidine 5'-diphospho)-2-C-methyl-D-erythritol + Diphosphate (R05633, EC 2.7.7.60). Catalysed by 2-C-methyl-D-erythritol 4-phosphate cytidylyltransferase: ispD (F0T03_04405).
4. 4-(Cytidine 5'-diphospho)-2-C-methyl-D-erythritol => 2-Phospho-4-(cytidine 5'-diphospho)-2-C-methyl-D-erythritol. 4-(Cytidine 5'-diphospho)-2-C-methyl-D-erythritol + ATP <=> 2-Phospho-4-(cytidine 5'-diphospho)-2-C-methyl-D-erythritol + ADP (R05634, EC 2.7.1.148). Catalysed by 4-diphosphocytidyl-2-C-methyl-D-erythritol kinase: ispE (F0T03_11950).
5. 2-Phospho-4-(cytidine 5'-diphospho)-2-C-methyl-D-erythritol => 2-C-Methyl-D-erythritol 2,4-cyclodiphosphate. 2-Phospho-4-(cytidine 5'-diphospho)-2-C-methyl-D-erythritol <=> 2-C-Methyl-D-erythritol 2,4-cyclodiphosphate + CMP (R05637, EC 4.6.1.12). Catalysed by 2-C-methyl-D-erythritol 2,4-cyclodiphosphate synthase: ispF (F0T03_04410).
6. 2-C-Methyl-D-erythritol 2,4-cyclodiphosphate => 1-Hydroxy-2-methyl-2-butenyl 4-diphosphate. 2-C-Methyl-D-erythritol 2,4-cyclodiphosphate + 2 Reduced ferredoxin <=> 1-Hydroxy-2-methyl-2-butenyl 4-diphosphate + H2O + 2 Oxidized ferredoxin (R08689, EC 1.17.7.1). Catalysed by (E)-4-hydroxy-3-methylbut-2-enyl-diphosphate synthase: ispG (F0T03_05825). Alternatively: 1-Hydroxy-2-methyl-2-butenyl 4-diphosphate + H2O + Oxidized flavodoxin <=> 2-C-Methyl-D-erythritol 2,4-cyclodiphosphate + Reduced flavodoxin (R10859, EC 1.17.7.3). Catalysed by (E)-4-hydroxy-3-methylbut-2-enyl-diphosphate synthase: ispG.
7. 1-Hydroxy-2-methyl-2-butenyl 4-diphosphate => Isopentenyl diphosphate. 1-Hydroxy-2-methyl-2-butenyl 4-diphosphate + 2 Reduced ferredoxin + 2 H+ <=> Isopentenyl diphosphate + 2 Oxidized ferredoxin + H2O (R05884, EC 1.17.7.4). Catalysed by 4-hydroxy-3-methylbut-2-en-1-yl diphosphate reductase: ispH (F0T03_03695).
8. Isopentenyl diphosphate <=> Dimethylallyl diphosphate. Reaction R01123.

[C10-C20 isoprenoid biosynthesis, bacteria (module M00364, partly present)]
1. Dimethylallyl diphosphate + Isopentenyl diphosphate => Geranyl diphosphate. Dimethylallyl diphosphate + Isopentenyl diphosphate <=> Diphosphate + Geranyl diphosphate (R01658, EC 2.5.1.1). Catalysed by farnesyl diphosphate synthase: ispA (F0T03_16375).
2. Geranyl diphosphate + Isopentenyl diphosphate => trans,trans-Farnesyl diphosphate. Geranyl diphosphate + Isopentenyl diphosphate <=> Diphosphate + trans,trans-Farnesyl diphosphate (R02003, EC 2.5.1.10). Catalysed by farnesyl diphosphate synthase: ispA.
3. trans,trans-Farnesyl diphosphate + Isopentenyl diphosphate => Geranylgeranyl diphosphate. Reaction R02061.

[Further reactions]
  Acetyl-CoA <=> Acetoacetyl-CoA. 2 Acetyl-CoA <=> CoA + Acetoacetyl-CoA (R00238, EC 2.3.1.9). Catalysed by acetyl-CoA C-acetyltransferase: F0T03_19975.
  1-Hydroxy-2-methyl-2-butenyl 4-diphosphate => Dimethylallyl diphosphate. Dimethylallyl diphosphate + 2 Oxidized ferredoxin + H2O <=> 1-Hydroxy-2-methyl-2-butenyl 4-diphosphate + 2 Reduced ferredoxin + 2 H+ (R08210, EC 1.17.7.4). Catalysed by 4-hydroxy-3-methylbut-2-en-1-yl diphosphate reductase: ispH.
  trans,trans-Farnesyl diphosphate => di-trans,poly-cis-Undecaprenyl diphosphate. trans,trans-Farnesyl diphosphate + 8 Isopentenyl diphosphate <=> di-trans,poly-cis-Undecaprenyl diphosphate + 8 Diphosphate (R06447, EC 2.5.1.31). Catalysed by undecaprenyl diphosphate synthase: ispU (F0T03_17015).
  trans,trans-Farnesyl diphosphate => all-trans-Octaprenyl diphosphate. trans,trans-Farnesyl diphosphate + 5 Isopentenyl diphosphate <=> all-trans-Octaprenyl diphosphate + 5 Diphosphate (R09248, EC 2.5.1.90). Catalysed by octaprenyl-diphosphate synthase: ispB (F0T03_02660).
